L-kynurenine degradation in Paraburkholderia ultramafica

Class: Amino-acid degradation. Proteins placed by automatic annotation (unreviewed entries).

Sub-pathway: L-alanine and anthranilate from L-kynurenine
Step 1 of 1: kynureninase (EC 3.7.1.3). Genes: kynU (LMG28614_01825, A0A6S7C910)
  L-kynurenine + H2O = anthranilate + L-alanine + H(+) [RHEA:16813]
  3-hydroxy-L-kynurenine + H2O = 3-hydroxyanthranilate + L-alanine + H(+) [RHEA:25143]
